Heme O biosynthesis in Streptomyces lonarensis

Class: Porphyrin-containing compound metabolism. Proteins placed by automatic annotation (unreviewed entries).

Sub-pathway: heme O from protoheme
Step 1 of 1: heme o synthase (EC 2.5.1.141). Genes: ctaB (HCN56_24645, A0A7X6D5Q7)
  heme b + (2E,6E)-farnesyl diphosphate + H2O = Fe(II)-heme o + diphosphate [RHEA:28070]
